Anaplerotic Reactions in Streptomyces yerevanensis NRRL B 16943
Subsystem of EMBL GEMs Streptomyces yerevanensis NRRL B 16943, a genome-scale metabolic model of Streptomyces yerevanensis NRRL B 16943. It holds 7 reactions and 7 genes.
The model file names no subsystems; reactions are grouped by the subsystem or pathway that their identifiers have in BiGG, VMH, KEGG or MetaCyc, so a group may be only a fragment of its pathway.

reaction | equation | compartment | EC | gene rule | PMID
Malate synthase | Acetyl-CoA + Glyoxylate + H2O -> CoA + H+ + L-Malate | cytosol | 2.3.3.9 | WP_033326778.1 | -
Malic enzyme (NAD) | L-Malate + NAD+ -> CO2 + NADH + Pyruvate | cytosol | 1.1.1.39 | WP_033320082.1 | -
Malic enzyme (NADP) | L-Malate + NADP+ -> CO2 + NADPH + Pyruvate | cytosol | 1.1.1.40 | WP_033320082.1 or WP_033325930.1 | -
Inorganic diphosphatase | H2O + Diphosphate -> H+ + 2 Phosphate | cytosol | 3.6.1.1 | WP_033321679.1 or WP_033323164.1 | -
Inorganic triphosphatase | H2O + Inorganic triphosphate -> H+ + Phosphate + Diphosphate | cytosol | 3.6.1.25 | WP_033323164.1 | -
Phosphoenolpyruvate carboxylase | CO2 + H2O + Phosphoenolpyruvate -> H+ + Oxaloacetate + Phosphate | cytosol | 4.1.1.31 | WP_033323103.1 | -
Phosphoenolpyruvate carboxykinase | ATP + Oxaloacetate -> ADP + CO2 + Phosphoenolpyruvate | cytosol | 4.1.1.49 | WP_033323678.1 | -